A KEGG organism pathway
Organism: Caminibacter mediatlanticus (Prokaryotes > Bacteria > Campylobacterota > Caminibacter)
Derived from the reference map by orthology, which does not show that the pathway is active here.

[Reaction sequence 1]
1. GTP => 2,5-Diamino-6-(5-phospho-D-ribosylamino)pyrimidin-4(3H)-one. GTP + 4 H2O <=> Formate + 2,5-Diamino-6-(5-phospho-D-ribosylamino)pyrimidin-4(3H)-one + 2 Orthophosphate (R00425, EC 3.5.4.25). Catalysed by GTP cyclohydrolase II: ribA (FE773_03380); 3,4-dihydroxy 2-butanone 4-phosphate synthase / GTP cyclohydrolase II: FE773_04840.
2. 2,5-Diamino-6-(5-phospho-D-ribosylamino)pyrimidin-4(3H)-one => 5-Amino-6-(5'-phosphoribosylamino)uracil. 2,5-Diamino-6-(5-phospho-D-ribosylamino)pyrimidin-4(3H)-one + H2O <=> 5-Amino-6-(5'-phosphoribosylamino)uracil + Ammonia (R03459, EC 3.5.4.26). Catalysed by diaminohydroxyphosphoribosylaminopyrimidine deaminase / 5-amino-6-(5-phosphoribosylamino)uracil reductase: ribD (FE773_08625).
3. 5-Amino-6-(5'-phosphoribosylamino)uracil => 5-Amino-6-(5'-phospho-D-ribitylamino)uracil. 5-Amino-6-(5'-phospho-D-ribitylamino)uracil + NADP+ <=> 5-Amino-6-(5'-phosphoribosylamino)uracil + NADPH + H+ (R03458, EC 1.1.1.193). Catalysed by diaminohydroxyphosphoribosylaminopyrimidine deaminase / 5-amino-6-(5-phosphoribosylamino)uracil reductase: ribD.
4. 5-Amino-6-(5'-phospho-D-ribitylamino)uracil => 5-Amino-6-(1-D-ribitylamino)uracil. 5-Amino-6-(5'-phospho-D-ribitylamino)uracil + H2O <=> 5-Amino-6-(1-D-ribitylamino)uracil + Orthophosphate (R07280, EC 3.1.3.104). Catalysed by 5-amino-6-(5-phospho-D-ribitylamino)uracil phosphatase: FE773_08635.
5. New starting compound: D-Ribulose 5-phosphate => L-3,4-Dihydroxybutan-2-one 4-phosphate. D-Ribulose 5-phosphate <=> L-3,4-Dihydroxybutan-2-one 4-phosphate + Formate (R07281, EC 4.1.99.12). Catalysed by 3,4-dihydroxy 2-butanone 4-phosphate synthase / GTP cyclohydrolase II: FE773_04840.
6. 5-Amino-6-(1-D-ribitylamino)uracil + L-3,4-Dihydroxybutan-2-one 4-phosphate => 6,7-Dimethyl-8-(D-ribityl)lumazine. 5-Amino-6-(1-D-ribitylamino)uracil + L-3,4-Dihydroxybutan-2-one 4-phosphate <=> 6,7-Dimethyl-8-(D-ribityl)lumazine + 2 H2O + Orthophosphate (R04457, EC 2.5.1.78). Catalysed by 6,7-dimethyl-8-ribityllumazine synthase: FE773_01170.
7. 6,7-Dimethyl-8-(D-ribityl)lumazine => Riboflavin. 2 6,7-Dimethyl-8-(D-ribityl)lumazine <=> Riboflavin + 5-Amino-6-(1-D-ribitylamino)uracil (R00066, EC 2.5.1.9). Catalysed by riboflavin synthase: ribE (FE773_01050).
8. Riboflavin => FMN. ATP + Riboflavin <=> ADP + FMN (R00549, EC 2.7.1.26). Catalysed by riboflavin kinase / FMN adenylyltransferase: FE773_05660.
9. FMN => FAD. ATP + FMN <=> Diphosphate + FAD (R00161, EC 2.7.7.2). Catalysed by riboflavin kinase / FMN adenylyltransferase: FE773_05660.

[Further reactions]
* Dimethylallyl phosphate + Reduced FMN => Prenylated FMNH2. Dimethylallyl phosphate + Reduced FMN <=> Prenylated FMNH2 + Orthophosphate (R11225, EC 2.5.1.129). Catalysed by flavin prenyltransferase: FE773_06780.

The pathway described above: Riboflavin metabolism - Caminibacter mediatlanticus
KEGG pathway cmed00740
Class: Metabolism > Metabolism of cofactors and vitamins

[Modules complete in this genome]
* Riboflavin biosynthesis, plants and bacteria, GTP => riboflavin/FMN/FAD (M00125)
